Organism: Mus musculus (translated from human by orthology)
Evidence: text mining, prediction, high-throughput screens or automatic expansion of pathway diagrams; not curated as such by hand

Text-mined or predicted regulation:
Max (Protein max) induces transcription of [this gene product] [ExTRI; PMID 17434984]
Myb induces transcription of [this gene product] [ExTRI; PMID 15579661]
Tbx4 (T-box transcription factor TBX4) induces transcription of [this gene product] [ExTRI; PMID 17434984]
Transcription factors without a cited paper, each regulates transcription of [this gene product]: Ep300 [ENCODE-proximal]; Prdm14 [PAZAR, DoRothEA confidence D]

Target: Gng3
Identifier: P63216
Protein name: Guanine nucleotide-binding protein G(I)/G(S)/G(O) subunit gamma-3